Heme O biosynthesis in Pseudohaliea rubra DSM 19751

Class: Porphyrin-containing compound metabolism. Proteins placed by automatic annotation (unreviewed entries).

Sub-pathway: heme O from protoheme
Step 1 of 1: heme o synthase (EC 2.5.1.141). Genes: cyoE (HRUBRA_00579, A0A095XYI6)
  heme b + (2E,6E)-farnesyl diphosphate + H2O = Fe(II)-heme o + diphosphate [RHEA:28070]
